Pathway: Sulfur metabolism - Ureibacillus thermophilus
KEGG pathway uth00920
Organism: Ureibacillus thermophilus (Prokaryotes > Bacteria > Bacilli > Ureibacillus)
Projected from a reference pathway through KEGG orthologs, so not all of it need apply to this organism.
Class: Metabolism > Energy metabolism

[Assimilatory sulfate reduction, sulfate => H2S (module M00176, complete in this genome)]
1) Sulfate <=> Adenylyl sulfate. ATP + Sulfate <=> Diphosphate + Adenylyl sulfate (R00529, EC 2.7.7.4). Catalysed by sulfate adenylyltransferase: sat (DKZ56_12715).
2) Adenylyl sulfate => 3'-Phosphoadenylyl sulfate. ATP + Adenylyl sulfate <=> ADP + 3'-Phosphoadenylyl sulfate (R00509, EC 2.7.1.25). Catalysed by adenylylsulfate kinase: cysC (DKZ56_12720).
3) 3'-Phosphoadenylyl sulfate => Sulfite. Thioredoxin + 3'-Phosphoadenylyl sulfate <=> Thioredoxin disulfide + Sulfite + Adenosine 3',5'-bisphosphate (R02021, EC 1.8.4.8). Catalysed by phosphoadenosine phosphosulfate reductase: DKZ56_12710.
4) Sulfite <=> Hydrogen sulfide. Hydrogen sulfide + 3 NADP+ + 3 H2O <=> Sulfite + 3 NADPH + 3 H+ (R00858, EC 1.8.1.2). Catalysed by sulfite reductase (NADPH) flavoprotein alpha-component: DKZ56_12290; sulfite reductase (NADPH) hemoprotein beta-component: cysI (DKZ56_12285).

[Cysteine biosynthesis, serine => cysteine (module M00021, complete in this genome)]
1) L-Serine => O-Acetyl-L-serine. L-Serine + Acetyl-CoA <=> O-Acetyl-L-serine + CoA (R00586, EC 2.3.1.30). Catalysed by serine O-acetyltransferase: DKZ56_04055.
2) O-Acetyl-L-serine + Hydrogen sulfide => L-Cysteine. O-Acetyl-L-serine + Hydrogen sulfide <=> L-Cysteine + Acetate (R00897, EC 2.5.1.47). Catalysed by cysteine synthase: cysK (DKZ56_01890), cysK (DKZ56_14710).

[Further reactions]
- 3'-Phosphoadenylyl sulfate => Adenylyl sulfate. 3'-Phosphoadenylyl sulfate + H2O <=> Adenylyl sulfate + Orthophosphate (R00508, EC 3.1.3.7). Catalysed by bifunctional oligoribonuclease and PAP phosphatase NrnA: DKZ56_11970.
- O-Succinyl-L-homoserine + Hydrogen sulfide => Succinate + L-Homocysteine. O-Succinyl-L-homoserine + Hydrogen sulfide <=> L-Homocysteine + Succinate (R01288, EC 2.5.1.48). Catalysed by cystathionine gamma-synthase: DKZ56_10130.
- L-Homoserine => O-Succinyl-L-homoserine. Succinyl-CoA + L-Homoserine <=> CoA + O-Succinyl-L-homoserine (R01777, EC 2.3.1.46). Catalysed by homoserine O-succinyltransferase/O-acetyltransferase: metA (DKZ56_10255).

[Other genes on the map]
- DKZ56_12705: sulfate ABC transporter substrate-binding protein [K23163]
- cysT (DKZ56_12700): sulfate ABC transporter permease subunit CysT [K02046]
- cysW (DKZ56_12695): sulfate ABC transporter permease subunit CysW [K02047]
- DKZ56_12690: sulfate/molybdate ABC transporter ATP-binding protein [K02045; EC 7.3.2.3]
- DKZ56_14705: aliphatic sulfonate ABC transporter substrate-binding protein [K15553]
- DKZ56_14700: ABC transporter permease subunit [K15554]
- DKZ56_03365: ABC transporter ATP-binding protein [K15555; EC 7.6.2.14]
- DKZ56_14695: ABC transporter ATP-binding protein [K15555; EC 7.6.2.14]

[Modules complete in this genome]
- Cysteine biosynthesis, serine => cysteine (M00021)
- Assimilatory sulfate reduction, sulfate => H2S (M00176)
